Organism: Dinghuibacter silviterrae. Proteins placed by automatic annotation (unreviewed entries).

Sub-pathway: menaquinol from 1,4-dihydroxy-2-naphthoate
Step 2 of 2: demethylmenaquinone methyltransferase (EC 2.1.1.163). Genes: menG (EDB95_1195, A0A4R8DQV4)
  a 2-demethylmenaquinol + S-adenosyl-L-methionine = a menaquinol + S-adenosyl-L-homocysteine + H(+) [RHEA:42640]

Not placed at a step:
Member: futalosine hydrolase (EC 3.2.2.26). Genes: mqnB (EDB95_3507, A0A4R8DF49)
  futalosine + H2O = dehypoxanthine futalosine + hypoxanthine [RHEA:25904]
Member: aminodeoxyfutalosine synthase (EC 2.5.1.120). Genes: mqnE (EDB95_2203, A0A4R8DSE2)
  3-[(1-carboxyvinyl)-oxy]benzoate + S-adenosyl-L-methionine + H2O = 6-amino-6-deoxyfutalosine + hydrogencarbonate + L-methionine + H(+) [RHEA:33075]
Member: 5,8-dihydroxy-2-naphthoate synthase (EC 4.1.99.29). Genes: mqnD (EDB95_3506, A0A4R8DE58)
  cyclic dehypoxanthinylfutalosinate = 1,4-dihydroxy-6-naphthoate + dihydroxyacetone [RHEA:33087]
Member: chorismate dehydratase (EC 4.2.1.151). Genes: mqnA (EDB95_4469, A0A4R8DGL3)
  chorismate = 3-[(1-carboxyvinyl)-oxy]benzoate + H2O [RHEA:40051]

Pathway: menaquinone biosynthesis (quinol/quinone metabolism) in Dinghuibacter silviterrae.
